# IgSF CAM signaling - Sorex araneus (European shrew)
KEGG pathway sara04517
Organism: Sorex araneus (European shrew) (Eukaryotes > Animals > Mammals > Eulipotyphla)
Projected from a reference pathway through KEGG orthologs, so not all of it need apply to this organism.

[Interactions and regulation (reference wiring, genes placed by orthology)]
NRCAM binds NRCAM.
NRCAM activates the complex of NRP2 + PLXNA3 group (PLXNA3, PLXNA1, PLXNA2, PLXNA4), ANK2/ANK3, EZR and KCNQ2/KCNQ3.
ANK2/ANK3 binds SPTBN1 group (SPTBN1, SPTBN4, SPTAN1, SPTBN2).
EZR binds ACTB group (ACTB, ACTG1, 101545833 [ACTB_G1], 101548998 [ACTB_G1]).
F11R binds F11R.
F11R activates AFDN, RAPGEF6/RAPGEF2, the complex of PARD3 + PARD6A/PARD6G/PARD6B + PRKCI and TJP1/TJP2.
RAPGEF6/RAPGEF2 activates RAP1A/RAP1B.
AFDN activates RAP1A/RAP1B.
NFASC binds NRCAM.
CNTN1/CNTN2 binds NRCAM.
GLDN binds NRCAM.
NTN1 binds DCC.
DCC activates PTK2, NCK1, PAK1 and PLCG1/PLCG2.
PTK2 activates FYN/SRC.
FYN/SRC activates RHOA/101557527 [RHOA].
PLCG1/PLCG2 activates D-myo-Inositol 1,4,5-trisphosphate.
PAK1 activates CDC42 and RAC1.
NCK1 activates CDC42 and RAC1.
NTN1 binds the complex of UNC5A group (UNC5A, UNC5C, UNC5B, UNC5D) + DCC.
The complex of UNC5A group + DCC activates PTPN11/101556236 [PTPN11].
SRC activates the complex of UNC5A group + DCC by phosphorylation.
PTK2 activates the complex of UNC5A group + DCC by phosphorylation.
ITGA5/ITGB3 binds F11R.
ITGAL/ITGB2 binds F11R.
JAM2/JAM3 binds JAM2.
JAM2 activates the complex of PARD3 + PARD6A/PARD6G/PARD6B + PRKCI and TJP1/TJP2.
ITGA4/ITGB1 binds JAM2.
JAM2/JAM3 binds JAM3.
JAM3 activates the complex of PARD3 + PARD6A/PARD6G/PARD6B + PRKCI and TJP1/TJP2.
CXADR binds JAM3.
ITGAM/ITGB2 binds JAM3.
L1CAM binds L1CAM.
L1CAM activates KDR, FGFR1, the complex of NRP1 + PLXNA3 group, ANK2/ANK3, EZR and MAP2.
MAP2 binds TUBAL3 group (TUBAL3, TUBA3E, TUBA8, TUBA4A, TUBA1C, TUBA1B, TUBB2B, TUBB6, TUBB1, TUBB3, TUBB4A, TUBB4B, 101548554 [TUBA], 101548571 [TUBA], 101550396 [TUBA], 101552730 [TUBA], 105942847 [TUBA], 101541131 [TUBB], 101551364 [TUBB]).
CNTN1/CNTN2 binds L1CAM.
GLDN binds NFASC.
NFASC activates ANK2/ANK3, EZR and SCN8A.
SLIT1/SLIT2 binds ROBO1/ROBO2.
ROBO1/ROBO2 activates SRGAP3/SRGAP1/SRGAP2 and ABL1.
ROBO1/ROBO2 inhibits AKT1/AKT3/AKT2.
ABL1 inhibits CTNNB1 by phosphorylation.
CTNNB1 binds CDH2.
SRGAP3/SRGAP1/SRGAP2 inhibits CDC42 and RHOA/101557527 [RHOA].
AKT1/AKT3/AKT2 inhibits GSK3B by phosphorylation.
GSK3B inhibits CTNNB1 by phosphorylation.
ROBO3 activates ROBO1/ROBO2.
ITGAX/ITGB2 binds JAM3.
ITGA5/ITGB3 binds JAM3.
JAML/JAM3 binds CXADR.
CXADR activates TJP1, MPDZ, MAGI1 and RAPGEF6.
MAGI1 activates RAP1A/RAP1B.
RAPGEF6 activates RAP1A/RAP1B.
CXADR binds CXADR.
NRCAM binds NFASC.
The complex of CNTNAP1 + CNTN1 binds NFASC.
SLIT2 binds ROBO2.
ROBO2 inhibits NCK1.
ROBO2 activates SRGAP3/SRGAP1/SRGAP2.
SRGAP3/SRGAP1/SRGAP2 inhibits the complex of MYH9 group (MYH9, MYH11, MYH10, MYH14) + MYL9 group (MYL9, MYL6, MYL6B, 101537367 [MYL12], 101537980 [MYL12]).
NCK1 activates the complex of WASL + PAK4 group (PAK4, PAK6, PAK1, PAK2, PAK3, PAK5).
The complex of WASL + PAK4 group activates ACTB group.
NPHS1 activates NCK1.
ESAM binds ESAM.
ESAM activates MAGI1.
CLMP binds CLMP.
CLMP activates TJP1.
JAML binds JAML.
CXADR binds JAML.
CNTN1 binds CNTN1.
CNTN1 activates EPB41L1/EPB41L3/EPB41L2 and FYN.
EPB41L1/EPB41L3/EPB41L2 binds SPTAN1/SPTBN2.
NFASC binds CNTN1.
L1CAM binds CNTN1.
NRCAM binds CNTN1.
PTPRZ1 binds CNTN1.
CNTN2 binds CNTN2.
CNTN2 activates EPB41L1/EPB41L3/EPB41L2, KCNA1 group (KCNA1, KCNA2, KCNA4, KCNA6) and LYN.
CNTNAP1 activates CNTN1.
SLIT2 binds the complex of ROBO1 + ROBO4.
The complex of ROBO1 + ROBO4 activates UNC5A group, CDC42, PXN and GIT1.
UNC5A group inhibits KDR.
GIT1 inhibits ARF6.
ARF6 activates RAC1.
PXN inhibits ARF6.
CDC42 activates BAIAP2.
BAIAP2 indirectly activates ACTB group.
ITGA4/ITGB1 binds JAML.
PTPRD/PTPRF/PTPRS binds PTPRD/PTPRF/PTPRS.
PTPRD/PTPRF/PTPRS activates PPFIA4 group (PPFIA4, PPFIA3, PPFIA1, PPFIA2), the complex of CASKIN1/CASKIN2 + CASK and TRIO.
PPFIA4 group activates ERC1, RIMS1, GIT1 and GRIP1/GRIP2.
TRIO activates RHOA/101557527 [RHOA] and RAC1.
LRFN5/LRFN4 binds PTPRD/PTPRF/PTPRS.
LRRC4B binds PTPRD/PTPRF/PTPRS.
LRRC4C binds PTPRF.
NCAM1/NCAM2 binds CNTN2.
L1CAM binds CNTN2.
NRCAM binds CNTN2.
APP binds CNTN2.
PTPRZ1 binds CNTN2.
CNTNAP2 activates CNTN2.
NPHS1 binds NPHS1 and KIRREL2/KIRREL3/KIRREL1.
KIRREL2/KIRREL3/KIRREL1 activates CD2AP, TJP1, NCK1/NCK2, the complex of PARD3 + PARD6A/PARD6G/PARD6B + PRKCI and CASK.
NCK1/NCK2 indirectly activates WASL.
WASL indirectly activates ARPC5 group (ARPC5, ARPC5L, ARPC3, ARPC1A, ARPC1B, ACTR3, ACTR2, ARPC2, 101543972 [ACTR3]).
ARPC5 group activates ACTB group.
TJP1 indirectly activates MAGI1/MAGI2.
MAGI1/MAGI2 activates ACTB group.
CD2AP indirectly activates NPHS2.
NPHS2 activates TRPC6 and ACTB group.
NPHS1 activates CD2AP, TJP1, NCK1/NCK2 and the complex of PARD3 + PARD6A/PARD6G/PARD6B + PRKCI.
KIRREL2/KIRREL3/KIRREL1 binds NPHS1 and KIRREL2/KIRREL3/KIRREL1.
NTRK3 binds PTPRS.
PTPRS activates CTNNB1 by dephosphorylation.
CTNNB1 binds CDH1.
SLITRK1 group (SLITRK1, SLITRK5, SLITRK6, SLITRK2) binds PTPRS.
IL1RAPL1/IL1RAPL2 binds PTPRD.
PTPRD activates MTSS2/MTSS1.
IL1RAP binds PTPRD.
NLGN2/NLGN3/NLGN1 binds PTPRD.
MPZ binds MPZ.
MPZ activates PMP2, PMP22 and MBP.
FGA group (FGA, FGB, FGG, 101541071 [FGG]) binds ICAM1.
ICAM1 indirectly activates PRKCA/PRKCB/PRKCG via Calcium cation.
ICAM1 indirectly activates RHOA/RAC1/101557527 [RHOA].
ICAM1 activates MSN/RDX/EZR and ACTN4/ACTN1.
RHOA/RAC1/101557527 [RHOA] indirectly activates PTK2, BCAR1, PXN and MYLK3 group (MYLK3, MYLK, MYLK2, MYLK4).
RHOA/RAC1/101557527 [RHOA] activates MSN/RDX/EZR and ACTN4/ACTN1.
ACTN4/ACTN1 binds ACTB group.
MSN/RDX/EZR binds ACTB group.
PRKCA/PRKCB/PRKCG indirectly activates MAPK14 group (MAPK14, MAPK13, MAPK12, MAPK11), MAPK10/MAPK8/MAPK9 and MAPK1/MAPK3/101541587 [ERK].
ITGAM/ITGB2 binds ICAM1 and ICAM2.
ICAM2 activates MSN/RDX/EZR and ACTN4/ACTN1.
ITGAL/ITGB2 binds ICAM1, ICAM2 and ICAM3.
ICAM3 activates MSN/RDX/EZR and ACTN4/ACTN1.
SLITRK1/SLITRK3/SLITRK2 binds PTPRD.
NECTIN3/NECTIN1/NECTIN4 binds NECTIN1.
NECTIN1 activates AFDN.
AFDN activates LMO7, SSX2IP, ACTN4/ACTN1, SORBS1, VCL and CDC42.
SSX2IP activates ACTB group.
LMO7 activates ACTB group.
ACTN4/ACTN1 activates ACTB group.
CDC42 indirectly activates IQGAP1.
RAP1A/RAP1B indirectly activates IQGAP1.
SORBS1 activates ACTB group.
VCL activates ACTB group.
CD96 binds NECTIN1.
NECTIN3/NECTIN2 binds NECTIN2.
NECTIN2 activates AFDN.
TIGIT binds NECTIN2.
GD1b/D-Galactosyl-N-acetyl-D-galactosaminyl-(N-acetylneuraminyl)-D-galactosyl-D-glucosylceramide/N-Acetylneuraminyl-D-galactosyl-N-acetyl-D-galactosaminyl-(N-acetylneuraminyl)-D-galactosyl-D-glucosylceramide binds MAG.
MAG activates TUBAL3 group and DYNLL2 group (DYNLL2, DYNLL1, 101545388 [DYNLL], 101551802 [DYNLL]).
101537047 [CLEC4L_M] group (101537047 [CLEC4L_M], 101537314 [CLEC4L_M], 101537573 [CLEC4L_M], 101559427 [CLEC4L_M]) binds ICAM2 and ICAM3.
SLAMF1 binds SLAMF1.
SLAMF1 activates SH2D1A, SH2D1B, PTPN6/PTPN11/101556236 [PTPN11], INPP5D and CSK.
SH2D1A activates FYN/LCK.
FYN/LCK activates PRKCQ and INPP5D by phosphorylation.
INPP5D indirectly activates DOK1/DOK2.
DOK1/DOK2 indirectly activates RASA1.
SH2D1B activates FYN.
FYN activates PLCG1/PLCG2 by phosphorylation.
PLCG1/PLCG2 indirectly activates Calcium cation.
PLCG1/PLCG2 indirectly activates MAPK1/MAPK3/101541587 [ERK].
CD226 binds NECTIN2.
NECTIN3 group (NECTIN3, PVR, NECTIN1, NECTIN2, NECTIN4, 101537610 [PVR], 101545665 [PVR]) binds NECTIN3.
NECTIN3 activates AFDN.
TIGIT binds NECTIN3.
NECTIN1/NECTIN4 binds NECTIN4.
NECTIN4 activates AFDN.
CADM4 group (CADM4, CADM1, CADM2, CADM3, NECTIN1) binds CADM3.
CADM3 activates CASK, MPP3/MPP7/PALS2 and EPB41L1/EPB41L3/EPB41L2.
MPP3/MPP7/PALS2 indirectly activates ACTB group.
CASK indirectly activates ACTB group.
EPB41L1/EPB41L3/EPB41L2 indirectly activates ACTB group.
CADM1 group (CADM1, CADM2, NECTIN3, CADM3) binds CADM1.
CADM1 activates CASK, MPP3/MPP7/PALS2 and EPB41L1/EPB41L3/EPB41L2.
CD2 binds CD48.
CD48 activates SH2D1A, SH2D1B, PTPN6/PTPN11/101556236 [PTPN11], INPP5D and CSK.
SLAMF6 binds SLAMF6.
SLAMF6 activates SH2D1A, SH2D1B, PTPN6/PTPN11/101556236 [PTPN11], INPP5D and CSK.
CD84 binds CD84.
CD84 activates SH2D1A, SH2D1B, PTPN6/PTPN11/101556236 [PTPN11], INPP5D and CSK.
SLAMF7 binds SLAMF7.
SLAMF7 activates SH2D1A, SH2D1B, PTPN6/PTPN11/101556236 [PTPN11], INPP5D and CSK.
CRTAM binds CADM1.
PVR group (PVR, NECTIN2, 101537610 [PVR], 101545665 [PVR]) binds CD226.
CD226 activates the complex of ITGAL/ITGB2 + FYN and GRB2.
GRB2 activates LCP2.
GRB2 indirectly activates PIK3R2 group (PIK3R2, PIK3R1, PIK3R3, PIK3CB, PIK3CD, PIK3CA).
PIK3R2 group indirectly activates AKT1/AKT3/AKT2.
AKT1/AKT3/AKT2 inhibits FOXO1 by phosphorylation.
LCP2 indirectly activates VAV1/VAV2.
VAV1/VAV2 indirectly activates PLCG1/PLCG2.
CD80 binds CD28.
CD28 activates PIK3R2 group and GRB2.
PIK3R2 group indirectly activates PDPK1/101538779 [PDPK1].
PDPK1/101538779 [PDPK1] indirectly activates AKT1/AKT3/AKT2.
CD86 binds CD28.
NECTIN2 group (NECTIN3, PVR, NECTIN2, 101537610 [PVR], 101545665 [PVR]) binds TIGIT.
TIGIT activates GRB2.
GRB2 activates INPP5D.
INPP5D indirectly inhibits MAP2K1/MAP2K2, PIK3R2 group and TRAF6.
NECTIN1 group (PVR, NECTIN1, 101537610 [PVR], 101545665 [PVR]) binds CD96.
CD96 activates GRB2.

[Genes]
MYLK3 (101547014): myosin light chain kinase 3 [K00907; EC 2.7.11.18]
MYLK (101550939): myosin light chain kinase, smooth muscle isoform X1 [K00907; EC 2.7.11.18]
MYLK2 (101558259): myosin light chain kinase 2, skeletal/cardiac muscle [K00907; EC 2.7.11.18]
MYLK4 (101558996): myosin light chain kinase family member 4 [K00907; EC 2.7.11.18]
PIK3CB (101542917): phosphatidylinositol 4,5-bisphosphate 3-kinase catalytic subunit beta isoform isoform X1 [K00922; EC 2.7.1.153]
PIK3CD (101548304): phosphatidylinositol 4,5-bisphosphate 3-kinase catalytic subunit delta isoform [K00922; EC 2.7.1.153]
PIK3CA (101556597): phosphatidylinositol 4,5-bisphosphate 3-kinase catalytic subunit alpha isoform [K00922; EC 2.7.1.153]
PLCG1 (101545860): 1-phosphatidylinositol 4,5-bisphosphate phosphodiesterase gamma-1 isoform X2 [K01116; EC 3.1.4.11]
CTNNB1 (101538379): catenin beta-1 [K02105]
PIK3R2 (101540938): phosphatidylinositol 3-kinase regulatory subunit beta [K02649]
PIK3R1 (101541868): phosphatidylinositol 3-kinase regulatory subunit alpha isoform X1 [K02649]
PIK3R3 (101547106): phosphatidylinositol 3-kinase regulatory subunit gamma isoform X1 [K02649]
PRKCA (101551961): protein kinase C alpha type [K02677; EC 2.7.11.13]
GSK3B (101536841): glycogen synthase kinase-3 beta isoform X1 [K03083; EC 2.7.11.26]
INPP5D (101552102): phosphatidylinositol 3,4,5-trisphosphate 5-phosphatase 1 [K03084; EC 3.1.3.86]
TRAF6 (101543216): TNF receptor-associated factor 6 [K03175; EC 2.3.2.27]
FGA (101541333): fibrinogen alpha chain [K03903]
FGB (101541948): fibrinogen beta chain [K03904]
101541071: fibrinogen gamma chain-like [K03905]
FGG (101541690): fibrinogen gamma chain [K03905]
PARD3 (101553504): partitioning defective 3 homolog isoform X1 [K04237]
RASA1 (101551317): ras GTPase-activating protein 1 [K04352]
RAP1A (101543770): ras-related protein Rap-1A [K04353]
FGFR1 (101544250): fibroblast growth factor receptor 1 isoform X4 [K04362; EC 2.7.10.1]
GRB2 (101544020): growth factor receptor-bound protein 2 isoform X1 [K04364]
MAP2K1 (101550720): dual specificity mitogen-activated protein kinase kinase 1 [K04368; EC 2.7.12.2]
MAP2K2 (101555057): dual specificity mitogen-activated protein kinase kinase 2 [K04369; EC 2.7.12.2]
101541587: mitogen-activated protein kinase 1-like [K04371; EC 2.7.11.24]
MAPK1 (101545848): mitogen-activated protein kinase 1 isoform X1 [K04371; EC 2.7.11.24]
MAPK3 (101559341): mitogen-activated protein kinase 3 isoform X1 [K04371; EC 2.7.11.24]
RAC1 (101557373): ras-related C3 botulinum toxin substrate 1 [K04392]
CDC42 (101540617): cell division control protein 42 homolog isoform X1 [K04393]
PAK1 (101546136): serine/threonine-protein kinase PAK 1 [K04409; EC 2.7.11.1]
PAK2 (101551454): serine/threonine-protein kinase PAK 2 [K04410; EC 2.7.11.1]
MAPK10 (101538553): mitogen-activated protein kinase 10 isoform X1 [K04440; EC 2.7.11.24]
MAPK8 (101556063): mitogen-activated protein kinase 8 isoform X1 [K04440; EC 2.7.11.24]
MAPK9 (101556557): mitogen-activated protein kinase 9 isoform X1 [K04440; EC 2.7.11.24]
MAPK14 (101536977): mitogen-activated protein kinase 14 isoform X1 [K04441; EC 2.7.11.24]
MAPK13 (101537598): mitogen-activated protein kinase 13 [K04441; EC 2.7.11.24]
MAPK12 (101545321): mitogen-activated protein kinase 12 [K04441; EC 2.7.11.24]
MAPK11 (101554044): mitogen-activated protein kinase 11 [K04441; EC 2.7.11.24]
AKT1 (101543096): RAC-alpha serine/threonine-protein kinase isoform X1 [K04456; EC 2.7.11.1]
AKT3 (101543371): RAC-gamma serine/threonine-protein kinase isoform X1 [K04456; EC 2.7.11.1]
AKT2 (101559009): RAC-beta serine/threonine-protein kinase isoform X2 [K04456; EC 2.7.11.1]
RHOA (101544191): transforming protein RhoA [K04513]
101557527: LOW QUALITY PROTEIN: transforming protein RhoA-like [K04513]
APP (101542803): amyloid beta A4 protein [K04520]
IL1RAP (101558845): interleukin-1 receptor accessory protein isoform X1 [K04723]
SCN8A (101540696): voltage-gated sodium channel type VIII alpha [K04840]
KCNA1 (101542947): potassium voltage-gated channel Shaker-related subfamily A member 1 [K04874]
KCNA2 (101551172): potassium voltage-gated channel Shaker-related subfamily A member 2 [K04875]
KCNA4 (101554469): potassium voltage-gated channel Shaker-related subfamily A member 4 [K04877]
KCNA6 (101539954): potassium voltage-gated channel Shaker-related subfamily A member 6 [K04879]
KCNQ2 (101541747): potassium voltage-gated channel KQT-like subfamily member 2 [K04927]
KCNQ3 (101550044): potassium voltage-gated channel KQT-like subfamily member 3 [K04928]
TRPC6 (101546960): transient receptor potential cation channel subfamily C member 6 [K04969]
KDR (101547149): vascular endothelial growth factor receptor 2 [K05098; EC 2.7.10.1]
NTRK3 (101544461): NT-3 growth factor receptor isoform X1 [K05101; EC 2.7.10.1]
IL1RAPL1 (101537928): interleukin-1 receptor accessory protein-like 1 [K05170]
IL1RAPL2 (101542830): X-linked interleukin-1 receptor accessory protein-like 2 [K05170]
CD80 (101539942): T-lymphocyte activation antigen CD80 [K05412]
CD86 (101559128): T-lymphocyte activation antigen CD86 [K05413]
BAIAP2 (101556849): brain-specific angiogenesis inhibitor 1-associated protein 2 isoform X1 [K05627]
MAGI2 (101544487): atrophin-1 interacting protein 1 [K05629]
MAGI1 (101548409): atrophin-1 interacting protein 3 (BAI1-associated protein 1) [K05631]
CDH1 (101547461): cadherin-1 [K05689]
ACTB (101544993): actin, cytoplasmic 1 isoform X1 [K05692]
101545833: actin, cytoplasmic 2-like [K05692]
101548998: actin-5C-like [K05692]
ACTG1 (101557116): actin, cytoplasmic 2 [K05692]
PTPRF (101539174): receptor-type tyrosine-protein phosphatase F isoform X1 [K05695; EC 3.1.3.48]
PTPN6 (101546555): tyrosine-protein phosphatase non-receptor type 6 [K05697; EC 3.1.3.48]
ACTN4 (101549420): LOW QUALITY PROTEIN: alpha-actinin-4 [K05699]
ACTN1 (101549558): alpha-actinin-1 isoform X2 [K05699]
VCL (101555310): LOW QUALITY PROTEIN: vinculin [K05700]
TJP1 (101546054): tight junction protein ZO-1 [K05701]
AFDN (101550464): afadin [K05702]
FYN (101538710): tyrosine-protein kinase Fyn isoform X1 [K05703; EC 2.7.10.2]
SRC (101559065): proto-oncogene tyrosine-protein kinase Src isoform X2 [K05704; EC 2.7.10.2]
ITGAL (101541898): integrin alpha-L [K05718]
ITGB1 (101540720): integrin beta-1 [K05719]
PTK2 (101540332): focal adhesion kinase 1 [K05725; EC 2.7.10.2]
BCAR1 (101557104): breast cancer anti-estrogen resistance protein 1 [K05726]
CSK (101544359): tyrosine-protein kinase CSK [K05728; EC 2.7.10.4]
VAV1 (101549936): LOW QUALITY PROTEIN: proto-oncogene vav [K05730]
VAV2 (101550254): guanine nucleotide exchange factor VAV2 [K05730]
PAK3 (101559038): serine/threonine-protein kinase PAK 3 isoform X1 [K05733; EC 2.7.11.1]
PAK4 (101549928): serine/threonine-protein kinase PAK 4 isoform X1 [K05734; EC 2.7.11.1]
PAK6 (101550952): serine/threonine-protein kinase PAK 6 [K05735; EC 2.7.11.1]
PAK5 (101546118): serine/threonine-protein kinase PAK 7 [K05736; EC 2.7.11.1]
GIT1 (101548208): ARF GTPase-activating protein GIT1 isoform X1 [K05737]
ARPC5 (101548507): actin-related protein 2/3 complex subunit 5 isoform X1 [K05754]
ARPC5L (101555211): actin-related protein 2/3 complex subunit 5-like protein [K05754]
ARPC3 (101547784): actin-related protein 2/3 complex subunit 3 [K05756]
ARPC1A (101540765): actin-related protein 2/3 complex subunit 1A [K05757]
ARPC1B (101541025): actin-related protein 2/3 complex subunit 1B [K05757]
ARPC2 (101555319): actin-related protein 2/3 complex subunit 2 [K05758]
PXN (101540304): paxillin [K05760]
RDX (101537128): radixin isoform X1 [K05762]
MSN (101545871): moesin isoform X1 [K05763]
LYN (101544577): tyrosine-protein kinase Lyn isoform X2 [K05854; EC 2.7.10.2]
LCK (101555087): tyrosine-protein kinase Lck [K05856; EC 2.7.10.2]
PLCG2 (101554088): LOW QUALITY PROTEIN: 1-phosphatidylinositol 4,5-bisphosphate phosphodiesterase gamma-2 [K05859; EC 3.1.4.11]
PRKCI (101557914): LOW QUALITY PROTEIN: protein kinase C iota type [K06069; EC 2.7.11.13]
NECTIN1 (101549085): nectin-1 [K06081]
LMO7 (101537444): LIM domain only protein 7 isoform X1 [K06084]
SSX2IP (101538601): synovial sarcoma, X breakpoint 2 interacting protein [K06085]
SORBS1 (101553810): sorbin and SH3 domain-containing protein 1 [K06086]
F11R (101537394): junctional adhesion molecule A [K06089]
PARD6A (101552852): partitioning defective 6 homolog alpha isoform X1 [K06093]
PARD6G (101553237): partitioning defective 6 homolog gamma [K06093]
PARD6B (101554517): partitioning defective 6 homolog beta [K06093]
MPDZ (101543785): multiple PDZ domain protein [K06095]
TJP2 (101545004): tight junction protein 2 [K06098]
CASK (101539078): peripheral plasma membrane protein CASK [K06103; EC 2.7.11.1]
SPTAN1 (101537306): spectrin alpha chain, non-erythrocytic 1 isoform X1 [K06114]
SPTBN1 (101546313): spectrin beta chain, non-erythrocytic 1 [K06115]
SPTBN4 (101548446): spectrin beta chain, non-erythrocytic 4 [K06115]
101538779: 3-phosphoinositide-dependent protein kinase 1-like [K06276; EC 2.7.11.1]
PDPK1 (101540891): 3-phosphoinositide-dependent protein kinase 1 [K06276; EC 2.7.11.1]
CD2 (101546231): T-cell surface antigen CD2 [K06449]
ITGAM (101550876): integrin alpha-M [K06461]
ITGAX (101546916): integrin alpha-X [K06462]
ITGB2 (101539217): integrin beta-2 [K06464]
CD28 (101543958): T-cell-specific surface glycoprotein CD28 [K06470]
CD48 (101538821): CD48 antigen [K06479]
ITGA4 (101550644): integrin alpha-4 [K06483]
ITGA5 (101548089): LOW QUALITY PROTEIN: integrin alpha-5 [K06484]
ICAM3 (105943283): intercellular adhesion molecule 3 [K06486]
ICAM1 (101549044): LOW QUALITY PROTEIN: intercellular adhesion molecule 1 [K06490]
NCAM1 (101539313): neural cell adhesion molecule 1 isoform X1 [K06491]
NCAM2 (101539843): neural cell adhesion molecule 2 isoform X1 [K06491]
ITGB3 (101558008): integrin beta-3 [K06493]
CD84 (101539355): SLAM family member 5 [K06511]
CD96 (101548654): T-cell surface protein tactile [K06517]
ICAM2 (101546407): intercellular adhesion molecule 2 [K06523]
NECTIN2 (101542041): nectin-2 [K06531]
SLAMF1 (101539082): signaling lymphocytic activation molecule [K06536]
PVR (101536814): poliovirus receptor [K06539]
101537610: poliovirus receptor-like [K06539]
101545665: LOW QUALITY PROTEIN: basement membrane-specific heparan sulfate proteoglycan core protein-like [K06539]
L1CAM (101540469): neural cell adhesion molecule L1 isoform X3 [K06550]
101537047: CD209 antigen-like protein C [K06563]
101537314: CD209 antigen-like protein E [K06563]
101537573: CD209 antigen [K06563]
101559427: CD209 antigen-like protein E [K06563]
CD226 (101545452): CD226 antigen isoform X1 [K06567]
SLAMF6 (101539878): SLAM family member 6-like [K06570]
NECTIN3 (101548914): nectin-3 [K06592]
NECTIN4 (101536864): poliovirus receptor-related 4 [K06593]
ABL1 (101539877): tyrosine-protein kinase ABL1 [K06619; EC 2.7.10.2]
NRP1 (101552702): neuropilin-1 isoform X1 [K06724]
SLAMF7 (101538551): SLAM family member 7 [K06733]
JAM2 (101543081): LOW QUALITY PROTEIN: junctional adhesion molecule B [K06735]
CDH2 (101548214): cadherin-2 [K06736]
ROBO1 (101543379): roundabout, axon guidance receptor 1 [K06753]
ROBO2 (101555104): roundabout homolog 2 [K06754]
ROBO3 (101549005): roundabout, axon guidance receptor 3 [K06755]
NRCAM (101558398): neuronal cell adhesion molecule [K06756]
NFASC (101540560): neurofascin [K06757]
CNTN1 (101554911): contactin 1 [K06759]
CNTN2 (101551568): contactin 2 [K06760]
DCC (101552747): netrin receptor DCC [K06765]
MPZ (101558173): myelin protein zero [K06770]
MAG (101545892): myelin associated glycoprotein [K06771]
PTPRD (101553297): receptor-type tyrosine-protein phosphatase delta [K06777; EC 3.1.3.48]
PTPRS (101551430): receptor-type tyrosine-protein phosphatase S [K06778; EC 3.1.3.48]
CADM3 (101542776): cell adhesion molecule 3 [K06780]
CADM1 (101542737): cell adhesion molecule 1 [K06781]
CADM2 (101544601): cell adhesion molecule 2 [K06782]
CADM4 (101554895): cell adhesion molecule 4 [K06783]
ROBO4 (101549271): roundabout, axon guidance receptor 4 [K06784]
JAM3 (101557272): junctional adhesion molecule 3 [K06785]
ESAM (101538976): endothelial cell adhesion molecule [K06787]
CXADR (101552454): coxsackievirus and adenovirus receptor [K06788]
CLMP (101552534): adipocyte-specific adhesion molecule [K06789]
NRP2 (101549065): neuropilin-2 isoform X1 [K06819]
PLXNA3 (101537816): plexin A [K06820]
PLXNA1 (101550485): plexin A [K06820]
PLXNA2 (101551950): plexin A [K06820]
PLXNA4 (101558866): plexin A [K06820]
SLIT1 (101544196): slit 1 [K06838]
SLIT2 (101555316): slit 2 [K06839]
NTN1 (101551202): netrin 1 [K06843]
FOXO1 (101557018): forkhead box protein O1 [K07201]
PTPN11 (101552022): tyrosine-protein phosphatase non-receptor type 11 [K07293; EC 3.1.3.48]
101556236: tyrosine-protein phosphatase non-receptor type 11 [K07293; EC 3.1.3.48]
LCP2 (101551045): lymphocyte cytosolic protein 2 [K07361]
NCK1 (101545556): NCK adaptor protein 1 [K07365]
TUBAL3 (101544771): tubulin alpha chain-like 3 [K07374]
101548554: tubulin alpha-8 chain-like [K07374]
101548571: tubulin alpha-3 chain-like [K07374]
TUBA3E (101548830): tubulin alpha-3E chain isoform X2 [K07374]
101550396: tubulin alpha-1A chain-like [K07374]
TUBA8 (101551513): tubulin alpha-8 chain [K07374]
TUBA4A (101551689): tubulin alpha-4A chain [K07374]
101552730: tubulin alpha-1C chain-like [K07374]
TUBA1C (101554508): tubulin alpha-1C chain [K07374]
TUBA1B (101554774): tubulin alpha-1B chain isoform X2 [K07374]
105942847: LOW QUALITY PROTEIN: uncharacterized protein LOC105942847 [K07374]
TUBB2B (101537945): tubulin beta-2B chain isoform X1 [K07375]
TUBB6 (101538830): tubulin beta-6 chain [K07375]
101541131: tubulin beta chain-like isoform X1 [K07375]
TUBB1 (101546764): tubulin beta-1 chain [K07375]
TUBB3 (101547010): tubulin beta-3 chain isoform X3 [K07375]
TUBB4A (101547729): tubulin beta-4A chain isoform X2 [K07375]
TUBB4B (101548768): tubulin beta chain isoform X1 [K07375]
101551364: tubulin beta chain [K07375]
NLGN2 (101539760): neuroligin-2 isoform X1 [K07378]
NLGN3 (101544386): neuroligin-3 isoform X1 [K07378]
NLGN1 (101558672): neuroligin-1 isoform X1 [K07378]
CNTNAP1 (101537377): contactin-associated protein 1 [K07379]
CNTNAP2 (101551032): contactin-associated protein-like 2 [K07380]
UNC5A (101540221): netrin receptor unc-5 [K07521]
UNC5C (101540585): netrin receptor unc-5 [K07521]
UNC5B (101546230): netrin receptor unc-5 [K07521]
UNC5D (101548220): netrin receptor unc-5 [K07521]
LRRC4C (101544255): netrin-G1 ligand [K07523]
SRGAP3 (101541278): LOW QUALITY PROTEIN: SLIT-ROBO Rho GTPase-activating protein 3 [K07526]
SRGAP1 (101541580): SLIT-ROBO Rho GTPase-activating protein 1 isoform X1 [K07526]
SRGAP2 (101542319): SLIT-ROBO Rho GTPase-activating protein 2 isoform X1 [K07526]
RAP1B (101545287): ras-related protein Rap-1b isoform X1 [K07836]
ARF6 (101555245): ADP-ribosylation factor 6 [K07941]
SH2D1B (101557359): SH2 domain-containing protein 1B [K07989]
SH2D1A (101550066): SH2 domain-containing protein 1A [K07990]
EZR (101552944): ezrin isoform X1 [K08007]
RAPGEF2 (101538440): rap guanine nucleotide exchange factor 2 [K08018]
RAPGEF6 (101551303): Rap guanine nucleotide exchange factor 6 [K08020]
PTPRZ1 (101554366): receptor-type tyrosine-protein phosphatase zeta [K08114; EC 3.1.3.48]
TRIO (101554651): triple functional domain protein [K08810; EC 2.7.11.1]
ANK2 (101543914): ankyrin-2 [K09255]
ANK3 (101549309): ankyrin-3 [K09259]
MYH9 (101537207): myosin-9 [K10352]
MYH11 (101538246): LOW QUALITY PROTEIN: myosin-11 [K10352]
MYH10 (101538334): myosin-10 [K10352]
MYH14 (101550898): myosin-14 isoform X1 [K10352]
DYNLL2 (101538529): dynein light chain 2, cytoplasmic [K10418]
DYNLL1 (101543908): dynein light chain 1, cytoplasmic [K10418]
101545388: dynein light chain 1, cytoplasmic-like [K10418]
101551802: dynein light chain 1, cytoplasmic-like [K10418]
MAP2 (101554182): microtubule-associated protein 2 isoform X1 [K10430]
MYL6 (101546509): myosin light polypeptide 6 [K12751]
MYL6B (101546767): myosin light chain 6B [K12751]
MYL9 (101539003): myosin regulatory light polypeptide 9 isoform X1 [K12755]
101537367: myosin regulatory light chain 12B isoform X1 [K12757]
101537980: myosin regulatory light polypeptide 9 isoform X1 [K12757]
CD2AP (101540723): CD2-associated protein [K13738]
DOK1 (101538008): docking protein 1 [K14752]
RIMS1 (101545305): regulating synaptic membrane exocytosis protein 1 isoform X1 [K15291]
ERC1 (101536914): ELKS/Rab6-interacting/CAST family member 1 isoform X1 [K16072]
TIGIT (101543110): T-cell immunoreceptor with Ig and ITIM domains [K16350]
LRFN4 (101547186): leucine-rich repeat and fibronectin type-III domain-containing protein 4 [K16357]
LRFN5 (101540046): leucine-rich repeat and fibronectin type-III domain-containing protein 5 [K16358]
LRRC4B (101553643): netrin-G3 ligand [K16360]
CRTAM (101551998): cytotoxic and regulatory T-cell molecule [K16361]
GLDN (101552107): gliomedin [K16364]
IQGAP1 (101539282): ras GTPase-activating-like protein IQGAP1 [K16848]
ACTR2 (101551120): actin-related protein 2 isoform X1 [K17260]
MBP (101556688): myelin basic protein [K17269]
PRKCQ (101553765): protein kinase C theta type isoform X1 [K18052; EC 2.7.11.13]
NPHS2 (101552200): podocin [K18268]
101543972: actin-related protein 3-like [K18584]
ACTR3 (101554839): actin-related protein 3 isoform X1 [K18584]
PMP22 (101541153): peripheral myelin protein 22 [K19289]
PRKCB (101547658): protein kinase C beta type isoform X2 [K19662; EC 2.7.11.13]
PRKCG (101539279): protein kinase C gamma type isoform X1 [K19663; EC 2.7.11.13]
NCK2 (101553982): NCK adaptor protein 2 [K19862]
MTSS2 (101538681): MTSS1-like protein [K20128]
MTSS1 (101543382): LOW QUALITY PROTEIN: metastasis suppressor protein 1 [K20128]
DOK2 (101548669): docking protein 2 [K20234]
GRIP1 (101544317): glutamate receptor-interacting protein 1 isoform X2 [K20251]
GRIP2 (101556091): glutamate receptor-interacting protein 2 [K20251]
CASKIN1 (101538705): caskin-1 [K21952]
CASKIN2 (101543768): caskin-2 [K21952]
WASL (101545115): neural Wiskott-Aldrich syndrome protein [K23612]
SPTBN2 (101546498): spectrin beta chain, non-erythrocytic 2 [K23932]
EPB41L1 (101540138): band 4.1-like protein 1 [K23961]
EPB41L3 (101557419): band 4.1-like protein 3 [K23961]
EPB41L2 (101558243): band 4.1-like protein 2 isoform X1 [K23961]
MPP3 (101540268): MAGUK p55 subfamily member 3 [K24049]
MPP7 (101549356): MAGUK p55 subfamily member 7 [K24049]
NPHS1 (101538761): nephrin [K24496]
PMP2 (101551889): myelin P2 protein [K24977]
SLITRK1 (101539929): SLIT and NTRK-like protein 1 [K25832]
SLITRK2 (101547489): SLIT and NTRK-like protein 2 [K25833]
SLITRK3 (101544544): SLIT and NTRK-like protein 3 [K25834]
SLITRK5 (101548646): SLIT and NTRK-like protein 5 [K25836]
SLITRK6 (101540195): SLIT and NTRK-like protein 6 [K25837]
KIRREL2 (101539030): Kirrel/Neph family protein [K25874]
KIRREL3 (101553276): Kirrel/Neph family protein [K25874]
KIRREL1 (101557301): Kirrel/Neph family protein [K25874]
PPFIA4 (101537297): liprin-alpha-4 isoform X1 [K26226]
PPFIA3 (101543784): liprin-alpha-3 [K26226]
PPFIA1 (101555679): liprin-alpha-1 [K26226]
PPFIA2 (101557767): liprin-alpha-2 isoform X1 [K26226]
JAML (101544861): junctional adhesion molecule-like [K28137]
PALS2 (101536825): MAGUK p55 subfamily member 6 [K28619]
